MapMan bin: Nucleotide metabolism > pyrimidines > salvage pathway
Species: Setaria italica
Database: MapMan bin assignment (PLAZA 5.0)
Identifier: 6.2.2
Parent bin: Nucleotide metabolism > pyrimidines
Child terms with annotated genes: Nucleotide metabolism > pyrimidines > salvage pathway > uridine/cytidine kinase (UCK) (3); Nucleotide metabolism > pyrimidines > salvage pathway > uracil phosphoribosyltransferase (UPP) (3)

Nucleotide metabolism > pyrimidines > salvage pathway > uridine/cytidine kinase (UCK) (3):
Seita.2G265800, Seita.3G406600, Seita.6G221900

Nucleotide metabolism > pyrimidines > salvage pathway > uracil phosphoribosyltransferase (UPP) (3):
Seita.7G074100, Seita.4G224500, Seita.3G220200
